MapMan bin: Multi-process regulation > UPR (Unfolded Protein Response) signalling > IRE1-bZIP60 pathway
Species: Glycine max
Database: MapMan bin assignment (PLAZA 5.0)
Identifier: 27.11.1
Parent bin: Multi-process regulation > UPR (Unfolded Protein Response) signalling
Child terms with annotated genes: Multi-process regulation > UPR (Unfolded Protein Response) signalling > IRE1-bZIP60 pathway > bifunctional protein kinase and ribonuclease (IRE1) (4); Multi-process regulation > UPR (Unfolded Protein Response) signalling > IRE1-bZIP60 pathway > transcription factor (bZIP60) (1); Multi-process regulation > UPR (Unfolded Protein Response) signalling > IRE1-bZIP60 pathway > regulatory mediator (SVB) (10)

Multi-process regulation > UPR (Unfolded Protein Response) signalling > IRE1-bZIP60 pathway > bifunctional protein kinase and ribonuclease (IRE1) (4):
LOC102661527 LOC100785904 LOC100785363 LOC100788389

Multi-process regulation > UPR (Unfolded Protein Response) signalling > IRE1-bZIP60 pathway > transcription factor (bZIP60) (1):
- BZIP68 (bZIP transcription factor bZIP68)

Multi-process regulation > UPR (Unfolded Protein Response) signalling > IRE1-bZIP60 pathway > regulatory mediator (SVB) (10):
LOC100790662 LOC100527887 LOC100816575 LOC100784975 LOC100810285 LOC100784386 LOC100500427 LOC100306660 LOC100800384 LOC100791850
